A KEGG organism pathway
Organism: Desulfomarina profundi (Prokaryotes > Bacteria > Thermodesulfobacteriota > Desulfomarina)
Projected from a reference pathway through KEGG orthologs, so not all of it need apply to this organism.
Only part of this genome's gene assignments is listed here.

Genes:
DGMP_37170: hypothetical protein [K00287; EC 1.5.1.3]
DGMP_17780: 5-formyltetrahydrofolate cyclo-ligase [K01934; EC 6.3.3.2]

This pathway is Folate transport and metabolism - Desulfomarina profundi.
KEGG pathway dbk04981
Class: Organismal Systems > Digestive system
